Riboflavin biosynthesis in Archaeoglobus veneficus SNP6

Class: Cofactor biosynthesis. Proteins placed by automatic annotation (unreviewed entries).

Sub-pathway: 2-hydroxy-3-oxobutyl phosphate from D-ribulose 5-phosphate
Step 1 of 1: 3,4-dihydroxy-2-butanone-4-phosphate synthase (EC 4.1.99.12). Genes: Arcve_1040 (F2KT21)
  D-ribulose 5-phosphate = (2S)-2-hydroxy-3-oxobutyl phosphate + formate + H(+) [RHEA:18457]

Sub-pathway: 5-amino-6-(D-ribitylamino)uracil from GTP
Step 1 of 4: GTP cyclohydrolase II (EC 3.5.4.25). Genes: ribA (Arcve_0857, F2KS30)
  GTP + 4 H2O = 2,5-diamino-6-hydroxy-4-(5-phosphoribosylamino)-pyrimidine + formate + 2 phosphate + 3 H(+) [RHEA:23704]

Sub-pathway: riboflavin from 2-hydroxy-3-oxobutyl phosphate and 5-amino-6-(D-ribitylamino)uracil
Step 1 of 2: 6,7-dimethyl-8-ribityllumazine synthase (EC 2.5.1.78). Genes: ribH (Arcve_1071, F2KT51)
  (2S)-2-hydroxy-3-oxobutyl phosphate + 5-amino-6-(D-ribitylamino)uracil = 6,7-dimethyl-8-(1-D-ribityl)lumazine + phosphate + 2 H2O + H(+) [RHEA:26152]
Step 2 of 2: riboflavin synthase (EC 2.5.1.9). Genes: Arcve_0925 (F2KSG7)
  2 6,7-dimethyl-8-(1-D-ribityl)lumazine + H(+) = 5-amino-6-(D-ribitylamino)uracil + riboflavin [RHEA:20772]

Not placed at a step:
Member: 2,5-diamino-6-(ribosylamino)-4(3H)-pyrimidinone 5'-phosphate reductase (EC 1.1.1.302). Genes: Arcve_0930 (F2KSH2)
  2,5-diamino-6-(1-D-ribitylamino)pyrimidin-4(3H)-one 5'-phosphate + NAD(+) = 2,5-diamino-6-(1-D-ribosylamino)pyrimidin-4(3H)-one 5'-phosphate + NADH + H(+) [RHEA:27274]
  2,5-diamino-6-(1-D-ribitylamino)pyrimidin-4(3H)-one 5'-phosphate + NADP(+) = 2,5-diamino-6-(1-D-ribosylamino)pyrimidin-4(3H)-one 5'-phosphate + NADPH + H(+) [RHEA:27278]
